AGORA2 Paeniclostridium sordellii R31809: Aminosugar metabolism
Organism: Paeniclostridium sordellii R31809
15 reactions and 19 genes.
Reactions are grouped by the subsystem they have in other AGORA2 strains.

- N-Acetyl-D-glucosamine 1-phosphate + H+ + UTP → Diphosphate + UDP-N-acetyl-alpha-D-glucosamine(2-) in the cytoplasm. UDP-N-Acetylglucosamine Diphosphorylase (EC 2.7.7.23), encoded by Paeniclostridium_sordellii_R31809__.RAST.CDS.3392 and Paeniclostridium_sordellii_R31809__.RAST.CDS.3392.
- UDP-N-acetyl-alpha-D-glucosamine(2-) ⇌ UDP-N-acetyl-D-mannosamine in the cytoplasm. UDP-N-acetylglucosamine 2-epimerase (EC 5.1.3.14), encoded by Paeniclostridium_sordellii_R31809__.RAST.CDS.2288 or Paeniclostridium_sordellii_R31809__.RAST.CDS.2338 or Paeniclostridium_sordellii_R31809__.RAST.CDS.2019.
- UDP-N-acetyl-D-mannosamine + Undecaprenyl diphospho N-acetyl-glucosamine ⇌ N-Acetyl-beta-D-mannosaminyl-1,4-N-acetyl-D- glucosaminyldiphosphoundecaprenol + H+ + UDP in the cytoplasm. beta-1,4-N-acetylmannosaminyltransferase (EC 2.4.1.187), encoded by Paeniclostridium_sordellii_R31809__.RAST.CDS.2018.
- H2O + 2 NAD+ + UDP-N-acetyl-D-mannosamine → 3 H+ + 2 NADH + UDP-N-acetyl-D-mannosaminouronate in the cytoplasm. UDP-N-acetyl-D-mannosamine oxidoreductase (EC 1.1.1.336), encoded by Paeniclostridium_sordellii_R31809__.RAST.CDS.1768.
- H2O + UDP-N-acetyl-alpha-D-glucosamine(2-) ⇌ N-acetyl-D-mannosamine + H+ + UDP in the cytoplasm. UDP-N-acetyl-D-glucosamine 2-epimerase (Hydrolysis) (EC 3.2.1.183, 5.1.3.14, 5.1.3.7), encoded by Paeniclostridium_sordellii_R31809__.RAST.CDS.2338 or Paeniclostridium_sordellii_R31809__.RAST.CDS.2288 or Paeniclostridium_sordellii_R31809__.RAST.CDS.2019.
- N-acetyl-D-mannosamine + H2O + Phosphoenolpyruvate → N-acetylneuraminate + phosphate in the cytoplasm. N-acetylneuraminate synthase (EC 2.5.1.56, 4.1.3.19), encoded by Paeniclostridium_sordellii_R31809__.RAST.CDS.2337.
- N-acetylneuraminate → N-acetyl-D-mannosamine + Pyruvate in the cytoplasm. N-Acetylneuraminate lyase (EC 4.1.3.3), encoded by Paeniclostridium_sordellii_R31809__.RAST.CDS.2800.
- N-acetyl-D-mannosamine + ATP → N-acetyl-D-mannosamine 6-phosphate(2-) + ADP + H+ in the cytoplasm. N-Acetyl-D-Mannosamine Kinase (EC 2.7.1.60), encoded by Paeniclostridium_sordellii_R31809__.RAST.CDS.3228 or Paeniclostridium_sordellii_R31809__.RAST.CDS.2803 or Paeniclostridium_sordellii_R31809__.RAST.CDS.3216.
- N-acetyl-D-mannosamine 6-phosphate(2-) ⇌ N-acetyl-D-glucosamine 6-phosphate(2-) in the cytoplasm. N-acetylmannosamine 6-phosphate epimerase (EC 5.1.3.9), encoded by Paeniclostridium_sordellii_R31809__.RAST.CDS.2799.
- N-acetyl-D-glucosamine 6-phosphate(2-) + H2O → Acetate + D-Glucosamine 6-phosphate in the cytoplasm. N-Acetylglucosamine-6-Phosphate Deacetylase (EC 3.5.1.25), encoded by Paeniclostridium_sordellii_R31809__.RAST.CDS.8.
- D-Glucosamine 6-phosphate + H2O → D-Fructose 6-phosphate + Ammonium in the cytoplasm. Glucosamine-6-Phosphate Deaminase (EC 3.5.99.6), encoded by Paeniclostridium_sordellii_R31809__.RAST.CDS.7.
- D-Fructose 6-phosphate + L-glutamine → D-Glucosamine 6-phosphate + L-glutamate in the cytoplasm. Glutamine-Fructose-6-Phosphate Transaminase (EC 2.6.1.16), encoded by Paeniclostridium_sordellii_R31809__.RAST.CDS.3139.
- N-acetylneuraminate + CTP → CMP-N-acetyl-beta-neuraminate(2-) + Diphosphate in the cytoplasm. CMP Sialic Acid Synthase (EC 2.7.7.43), encoded by Paeniclostridium_sordellii_R31809__.RAST.CDS.2336.
- UDP-N-acetyl-alpha-D-glucosamine(2-) ⇌ UDP-N-acetyl-D-galactosamine(2-) in the cytoplasm. UDP-N-Acetylglucosamine 4-Epimerase (EC 5.1.3.7), encoded by Paeniclostridium_sordellii_R31809__.RAST.CDS.2002.
- Phosphoenolpyruvate + UDP-N-acetyl-alpha-D-glucosamine(2-) ⇌ phosphate + UDP-N-acetyl-3-O-(1-carboxyvinyl)-D-glucosamine in the cytoplasm. UDP-N-acetylglucosamine 1-carboxyvinyltransferase (EC 2.5.1.7), encoded by Paeniclostridium_sordellii_R31809__.RAST.CDS.3141 or Paeniclostridium_sordellii_R31809__.RAST.CDS.2071.

Genes: Paeniclostridium_sordellii_R31809__.RAST.CDS.2337, Paeniclostridium_sordellii_R31809__.RAST.CDS.2800, Paeniclostridium_sordellii_R31809__.RAST.CDS.8, Paeniclostridium_sordellii_R31809__.RAST.CDS.2799, Paeniclostridium_sordellii_R31809__.RAST.CDS.3228, Paeniclostridium_sordellii_R31809__.RAST.CDS.2803, Paeniclostridium_sordellii_R31809__.RAST.CDS.3216, Paeniclostridium_sordellii_R31809__.RAST.CDS.2336, Paeniclostridium_sordellii_R31809__.RAST.CDS.7, Paeniclostridium_sordellii_R31809__.RAST.CDS.3139, Paeniclostridium_sordellii_R31809__.RAST.CDS.2018, Paeniclostridium_sordellii_R31809__.RAST.CDS.1768, Paeniclostridium_sordellii_R31809__.RAST.CDS.2288, Paeniclostridium_sordellii_R31809__.RAST.CDS.2338, Paeniclostridium_sordellii_R31809__.RAST.CDS.2019, Paeniclostridium_sordellii_R31809__.RAST.CDS.2002, Paeniclostridium_sordellii_R31809__.RAST.CDS.3141, Paeniclostridium_sordellii_R31809__.RAST.CDS.2071, Paeniclostridium_sordellii_R31809__.RAST.CDS.3392